One subsystem of Gut microbiome atlas model msp_1648, a genome-scale metabolic model of Peptoniphilus senegalensis (metagenomic species pangenome msp_1648): 138 reactions.
The model file names no subsystems; reactions are grouped by the subsystem or pathway that their identifiers have in BiGG, VMH, KEGG or MetaCyc, so a group may be only a fragment of its pathway.

1. t_Cl
   Cl- [boundary] <-> Cl- [cytosol]

2. t_Sulfate
   Sulfate [boundary] <-> Sulfate [cytosol]

3. t_Cu2+
   Cu2+ [boundary] <-> Cu2+ [cytosol]

4. t_Mg
   Mg [boundary] <-> Mg [cytosol]

5. t_Ca2+
   Ca2+ [boundary] <-> Ca2+ [cytosol]

6. t_NH3
   NH3 [boundary] <-> NH3 [cytosol]

7. t_H2O
   H2O [boundary] <-> H2O [cytosol]

8. t_Biomass
   Biomass [boundary] <-> Biomass [cytosol]

9. t_D-Lactate
   D-Lactate [boundary] <-> D-Lactate [cytosol]

10. t_Ethanol
   Ethanol [boundary] <-> Ethanol [cytosol]

11. t_Formate
   Formate [boundary] <-> Formate [cytosol]

12. t_H2
   H2 [boundary] <-> H2 [cytosol]

13. t_L-Lactate
   L-Lactate [boundary] <-> L-Lactate [cytosol]

14. t_Phosphate
   Phosphate [boundary] <-> Phosphate [cytosol]

15. t_Propionate
   Propionate [boundary] <-> Propionate [cytosol]

16. t_O2
   O2 [boundary] <-> O2 [cytosol]

17. t_D-Glucose
   D-Glucose [boundary] <-> D-Glucose [cytosol]

18. t_CO2
   CO2 [boundary] <-> CO2 [cytosol]

19. t_Acetate
   Acetate [boundary] <-> Acetate [cytosol]

20. t_Succinate
   Succinate [boundary] <-> Succinate [cytosol]

21. t_H2S
   H2S [boundary] <-> H2S [cytosol]

22. t_Fe2
   Fe2+ [boundary] <-> Fe2+ [cytosol]

23. t_fe3
   fe3 [boundary] <-> fe3 [cytosol]

24. t_Acetaldehyde
   Acetaldehyde [boundary] <-> Acetaldehyde [cytosol]

25. t_Adenosine
   Adenosine [boundary] <-> Adenosine [cytosol]

26. t_AMP
   AMP [boundary] <-> AMP [cytosol]

27. t_BIOT
   BIOT [boundary] <-> BIOT [cytosol]

28. t_Cytidine
   Cytidine [boundary] <-> Cytidine [cytosol]

29. t_Cytosine
   Cytosine [boundary] <-> Cytosine [cytosol]

30. t_DAlanine
   D-Alanine [boundary] <-> D-Alanine [cytosol]

31. t_Deoxyadenosine
   Deoxyadenosine [boundary] <-> Deoxyadenosine [cytosol]

32. t_Deoxycytidine
   Deoxycytidine [boundary] <-> Deoxycytidine [cytosol]

33. t_Deoxyguanosine
   Deoxyguanosine [boundary] <-> Deoxyguanosine [cytosol]

34. t_Deoxyinosine
   Deoxyinosine [boundary] <-> Deoxyinosine [cytosol]

35. t_Deoxyuridine
   Deoxyuridine [boundary] <-> Deoxyuridine [cytosol]

36. t_DRibose
   D-Ribose [boundary] <-> D-Ribose [cytosol]

37. t_DSerine
   D-Serine [boundary] <-> D-Serine [cytosol]

38. t_Glycerol
   Glycerol [boundary] <-> Glycerol [cytosol]

39. t_GSH
   GSH [boundary] <-> GSH [cytosol]

40. t_Guanine
   Guanine [boundary] <-> Guanine [cytosol]

41. t_H2S2O3
   H2S2O3 [boundary] <-> H2S2O3 [cytosol]

42. t_Heme
   Heme [boundary] <-> Heme [cytosol]

43. t_Homocysteine
   Homocysteine [boundary] <-> Homocysteine [cytosol]

44. t_HYXN
   HYXN [boundary] <-> HYXN [cytosol]

45. t_Inosine
   Inosine [boundary] <-> Inosine [cytosol]

46. t_LAlanine
   L-Alanine [boundary] <-> L-Alanine [cytosol]

47. t_LArabinose
   L-Arabinose [boundary] <-> L-Arabinose [cytosol]

48. t_LArginine
   L-Arginine [boundary] <-> L-Arginine [cytosol]

49. t_LAsparagine
   L-Asparagine [boundary] <-> L-Asparagine [cytosol]

50. t_LAspartate
   L-Aspartate [boundary] <-> L-Aspartate [cytosol]

51. t_LCysteine
   L-Cysteine [boundary] <-> L-Cysteine [cytosol]

52. t_LGlutamate
   L-Glutamate [boundary] <-> L-Glutamate [cytosol]

53. t_LGlutamine
   L-Glutamine [boundary] <-> L-Glutamine [cytosol]

54. t_LHistidine
   L-Histidine [boundary] <-> L-Histidine [cytosol]

55. t_LInositol
   L-Inositol [boundary] <-> L-Inositol [cytosol]

56. t_LIsoleucine
   L-Isoleucine [boundary] <-> L-Isoleucine [cytosol]

57. t_LLeucine
   L-Leucine [boundary] <-> L-Leucine [cytosol]

58. t_LLysine
   L-Lysine [boundary] <-> L-Lysine [cytosol]

59. t_LMethionine
   L-Methionine [boundary] <-> L-Methionine [cytosol]

60. t_LPhenylalanine
   L-Phenylalanine [boundary] <-> L-Phenylalanine [cytosol]

61. t_LThreonine
   L-Threonine [boundary] <-> L-Threonine [cytosol]

62. t_LTryptophan
   L-Tryptophan [boundary] <-> L-Tryptophan [cytosol]

63. t_LTyrosine
   L-Tyrosine [boundary] <-> L-Tyrosine [cytosol]

64. t_LValine
   L-Valine [boundary] <-> L-Valine [cytosol]

65. t_Maltose
   Maltose [boundary] <-> Maltose [cytosol]

66. t_Niacin
   Niacin [boundary] <-> Niacin [cytosol]

67. t_Ornithine
   Ornithine [boundary] <-> Ornithine [cytosol]

68. t_PPi
   PPi [boundary] <-> PPi [cytosol]

69. t_XAN
   XAN [boundary] <-> XAN [cytosol]

70. t_(R)3Hydroxybutanoate
   (R)-3-Hydroxybutanoate [boundary] <-> (R)-3-Hydroxybutanoate [cytosol]

71. t_5Deoxyadenosine
   5'-Deoxyadenosine [boundary] <-> 5'-Deoxyadenosine [cytosol]

72. t_Acetoacetate
   Acetoacetate [boundary] <-> Acetoacetate [cytosol]

73. t_Citrate
   Citrate [boundary] <-> Citrate [cytosol]

74. t_CysGly
   Cys-Gly [boundary] <-> Cys-Gly [cytosol]

75. t_Glycine
   Glycine [boundary] <-> Glycine [cytosol]

76. t_Glycolaldehyde
   Glycolaldehyde [boundary] <-> Glycolaldehyde [cytosol]

77. t_LProline
   L-Proline [boundary] <-> L-Proline [cytosol]

78. t_Methanol
   Methanol [boundary] <-> Methanol [cytosol]

79. t_NAcetylDglucosamine
   N-Acetyl-D-glucosamine [boundary] <-> N-Acetyl-D-glucosamine [cytosol]

80. t_Putrescine
   Putrescine [boundary] <-> Putrescine [cytosol]

81. t_Pyridoxal
   Pyridoxal [boundary] <-> Pyridoxal [cytosol]

82. t_Riboflavin
   Riboflavin [boundary] <-> Riboflavin [cytosol]

83. t_Spermidine
   Spermidine [boundary] <-> Spermidine [cytosol]

84. t_Taurine
   Taurine [boundary] <-> Taurine [cytosol]

85. t_Thiamin
   Thiamin [boundary] <-> Thiamin [cytosol]

86. t_Thymidine
   Thymidine [boundary] <-> Thymidine [cytosol]

87. t_Thyminose
   Thyminose [boundary] <-> Thyminose [cytosol]

88. t_Uracil
   Uracil [boundary] <-> Uracil [cytosol]

89. t_Uridine
   Uridine [boundary] <-> Uridine [cytosol]

90. t_Mn2+
   Mn2+ [boundary] <-> Mn2+ [cytosol]

91. t_Formaldehyde
   Formaldehyde [boundary] <-> Formaldehyde [cytosol]

92. t_Fumarate
   Fumarate [boundary] <-> Fumarate [cytosol]

93. t_Adenine
   Adenine [boundary] <-> Adenine [cytosol]

94. t_Nicotinamide
   Nicotinamide [boundary] <-> Nicotinamide [cytosol]

95. t_4-Hydroxybenzoate
   4-Hydroxybenzoate [boundary] <-> 4-Hydroxybenzoate [cytosol]

96. t_Co2+
   Co2+ [boundary] <-> Co2+ [cytosol]

97. t_D-Glutamate
   D-Glutamate [boundary] <-> D-Glutamate [cytosol]

98. t_Chorismate
   Chorismate [boundary] <-> Chorismate [cytosol]

99. t_Folate
   Folate [boundary] <-> Folate [cytosol]

100. t_N-Acetyl-D-mannosamine
   N-Acetyl-D-mannosamine [boundary] <-> N-Acetyl-D-mannosamine [cytosol]

101. t_Siroheme
   Siroheme [boundary] <-> Siroheme [cytosol]

102. t_Menaquinone 7
   Menaquinone 7 [boundary] <-> Menaquinone 7 [cytosol]

103. NADH dehydrogenase (menaquinone-7 & 4 protons), EC 1.6.5.3
   NADH [cytosol] + 5 H+ [cytosol] + Menaquinone 7 [cytosol] -> NAD [cytosol] + mql7 [cytosol] + 4 H+ [extracellularC]

104. NADH dehydrogenase (Menaquinone 7 & 2 protons)
   NADH [cytosol] + 3 H+ [cytosol] + Menaquinone 7 [cytosol] -> NAD [cytosol] + mql7 [cytosol] + 2 H+ [extracellularC]

105. t_2-Demethylmenaquinone 8
   2-Demethylmenaquinone 8 [boundary] <-> 2-Demethylmenaquinone 8 [cytosol]

106. NADH dehydrogenase (demethylmenaquinone-8 & 3 protons) (periplasm), EC 1.6.5.3
   NADH [cytosol] + 2-Demethylmenaquinone 8 [cytosol] + H+ [extracellularC] -> NAD [cytosol] + 2-Demethylmenaquinol 8 [cytosol]

107. NADH dehydrogenase (demethylmenaquinone-8 & 2.8 protons), EC 1.6.5.3
   NADH [cytosol] + 3.8 H+ [cytosol] + 2-Demethylmenaquinone 8 [cytosol] -> NAD [cytosol] + 2-Demethylmenaquinol 8 [cytosol] + 2.8 H+ [extracellularC]

108. t_Menaquinone 8
   Menaquinone 8 [boundary] <-> Menaquinone 8 [cytosol]

109. NADH dehydrogenase (menaquinone-8 & 3 protons) (periplasm), EC 1.6.5.3
   NADH [cytosol] + 4 H+ [cytosol] + Menaquinone 8 [cytosol] -> NAD [cytosol] + Menaquinol 8 [cytosol] + 3 H+ [extracellularC]

110. NADH dehydrogenase (menaquinone-8 & 2 protons), EC 1.6.5.3
   NADH [cytosol] + 3 H+ [cytosol] + Menaquinone 8 [cytosol] -> NAD [cytosol] + Menaquinol 8 [cytosol] + 2 H+ [extracellularC]

111. t_Ubiquinone-8
   Ubiquinone-8 [boundary] <-> Ubiquinone-8 [cytosol]

112. t_2-Oxobutyrate
   2-Oxobutyrate [boundary] <-> 2-Oxobutyrate [cytosol]

113. t_3MOP
   3MOP [boundary] <-> 3MOP [cytosol]

114. t_ABEE
   ABEE [boundary] <-> ABEE [cytosol]

115. t_Glycerol-3-phosphate
   Glycerol-3-phosphate [boundary] <-> Glycerol-3-phosphate [cytosol]

116. t_H+
   H+ [boundary] <-> H+ [cytosol]

117. t_indol
   indol [boundary] <-> indol [cytosol]

118. t_Nicotinamide ribonucleotide
   Nicotinamide ribonucleotide [boundary] <-> Nicotinamide ribonucleotide [cytosol]

119. t_PAN
   PAN [boundary] <-> PAN [cytosol]

120. t_Pyridoxal phosphate
   Pyridoxal phosphate [boundary] <-> Pyridoxal phosphate [cytosol]

121. t_Zn2+
   Zn2+ [boundary] <-> Zn2+ [cytosol]

122. t_1,2-Diacyl-sn-glycerol dioctadecanoyl
   1,2-Diacyl-sn-glycerol dioctadecanoyl [boundary] <-> 1,2-Diacyl-sn-glycerol dioctadecanoyl [cytosol]

123. t_meso-2,6-Diaminopimelate
   meso-2,6-Diaminopimelate [boundary] <-> meso-2,6-Diaminopimelate [cytosol]

124. t_L-Serine
   L-Serine [boundary] <-> L-Serine [cytosol]

125. t_D-Mannose
   D-Mannose [boundary] <-> D-Mannose [cytosol]

126. t_L-Fucose
   L-Fucose [boundary] <-> L-Fucose [cytosol]

127. t_Arabinan
   Arabinan [boundary] <-> Arabinan [cytosol]

128. t_Starch
   Starch [boundary] <-> Starch [cytosol]

129. t_octanoate
   octanoate [boundary] <-> octanoate [cytosol]

130. t_Amylose
   Amylose [boundary] <-> Amylose [cytosol]

131. t_Isovaleric_acid
   Isovaleric acid [boundary] <-> Isovaleric acid [cytosol]

132. t_H2O2
   H2O2 [boundary] <-> H2O2 [cytosol]

133. NADH dehydrogenase (ubiquinone-8 & 3 protons) (periplasm), EC 1.6.5.3
   NADH [cytosol] + 4 H+ [cytosol] + Ubiquinone-8 [cytosol] -> NAD [cytosol] + Ubiquinol-8 [cytosol] + 3 H+ [extracellularC]

134. NADH:ubiquinone oxidoreductase, EC 1.6.5.3, 1.6.99.3
   QH2 [cytosol] -> Q [cytosol] + 2 H+ [extracellularC]

135. NADH dehydrogenase (ubiquinone-8 & 4 protons), EC 1.6.5.3
   NADH [cytosol] + 5 H+ [cytosol] + Ubiquinone-8 [cytosol] -> NAD [cytosol] + Ubiquinol-8 [cytosol] + 4 H+ [extracellularC]

136. NADH dehydrogenase (methylmenaquinone-7 & 4 protons), EC 1.6.5.3
   NADH [cytosol] + 5 H+ [cytosol] + methylmenaquinone 7 [cytosol] -> NAD [cytosol] + methymenaquinol 7 [cytosol] + 4 H+ [extracellularC]

137. NADH dehydrogenase (ubiquinone-8 & 3.5 protons), EC 1.6.5.3
   NADH [cytosol] + 4.5 H+ [cytosol] + Ubiquinone-8 [cytosol] -> NAD [cytosol] + Ubiquinol-8 [cytosol] + 3.5 H+ [extracellularC]

138. t_Sulfite
   Sulfite [boundary] <-> Sulfite [cytosol]

Subsystem: Transport